Organism: Daucus carota
Source: MapMan bin assignment (PLAZA 5.0)

Subunit alpha (2):
DCAR_022720, DCAR_028640

Subunit beta (3):
DCAR_023806, DCAR_011045, DCAR_005653

MapMan bin: Protein modification > targeting peptide maturation > mitochondrion > MPP mitochondrial signal peptidase heterodimer
Identifier: 18.11.2.2
Parent bin: Protein modification > targeting peptide maturation > mitochondrion
Child terms with annotated genes: Protein modification > targeting peptide maturation > mitochondrion > MPP mitochondrial signal peptidase heterodimer > subunit alpha (2); Protein modification > targeting peptide maturation > mitochondrion > MPP mitochondrial signal peptidase heterodimer > subunit beta (3)
